Nonribosomal peptide structures - Campylobacter blaseri
KEGG pathway cbla01054
Organism: Campylobacter blaseri (Prokaryotes > Bacteria > Campylobacterota > Campylobacter)
Derived from the reference map by orthology, which does not show that the pathway is active here.
Class: Metabolism > Metabolism of terpenoids and polyketides

Genes:
  CBLAS_1367: aspartate/glutamate racemase family protein [K01779; EC 5.1.1.13]
